One subsystem of KBase model GCF_000812185.1, a genome-scale metabolic model of Candidatus Nitrosopelagicus brevis: 4 reactions and 2 genes.
The model file names no subsystems; reactions are grouped by the subsystem or pathway that their identifiers have in BiGG, VMH, KEGG or MetaCyc, so a group may be only a fragment of its pathway.

- ATP + Phosphate + Pyruvate <-> PPi + AMP + Phosphoenolpyruvate + 2 H+ in the cytosol. ATP:pyruvate,phosphate phosphotransferase (EC 2.7.9.1), encoded by ppdK [T478_RS03125].
- CoA + Pyruvate -> Acetyl-CoA + Formate in the cytosol. Acetyl-CoA:formate C-acetyltransferase (EC 2.3.1.54), no gene assigned.
- H2O + 1.5 O2 + Phosphate + Pyruvate + H+ -> CO2 + 2 H2O2 + Acetylphosphate in the cytosol. Pyruvate Oxidase (2), no gene assigned.
- H2O + Acetylphosphate -> Phosphate + Acetate + H+ in the cytosol. Acetyl phosphate phosphohydrolase (EC 3.6.1.7), encoded by T478_RS00565.

Genes: ppdK, T478_RS00565

Subsystem: Pyruvate metabolism